One subsystem of EMBL GEMs Sphingomonas sanxanigenens DSM 19645 NX02, a genome-scale metabolic model of Sphingomonas sanxanigenens DSM 19645 NX02: 5 reactions and 3 genes.
The model file names no subsystems; reactions are grouped by the subsystem or pathway that their identifiers have in BiGG, VMH, KEGG or MetaCyc, so a group may be only a fragment of its pathway.

1. Nicotinate-mononucleotide adenylyltransferase, EC 6.3.5.1
   ATP + Deamino-NAD+ + L-Glutamine + H2O -> AMP + L-Glutamate + H+ + NAD+ + Diphosphate  (cytosol)
   Genes: WP_025292780.1

2. NMN synthetase, EC 2.4.2.12
   H+ + Nicotinamide + 5-Phospho-alpha-D-ribose 1-diphosphate -> NMN + Diphosphate  (cytosol)
   Genes: WP_025295013.1

3. Nicotinamide ribonucleotide phosphohydrolase, EC 3.1.3.5
   H2O + NMN -> Phosphate + N Ribosylnicotinamide C11H15N2O5  (cytosol)
   Genes: WP_025294135.1

4. Nucleotide phosphatase, EC 2.4.2.1
   H+ + Nicotinate + Alpha-D-Ribose 1-phosphate -> Phosphate + Nicotinate D-ribonucleoside  (cytosol)

5. Nicotinate D-ribonucleotide synthase (ATP), EC 2.7.1.173
   ATP + Nicotinate D-ribonucleoside -> ADP + H+ + Nicotinate D-ribonucleotide  (cytosol)
   Genes: WP_025294135.1

Subsystem: NAD Metabolism